MapMan bin: Secondary metabolism > terpenoids > carotenoid biosynthesis
Species: Brassica rapa
Database: MapMan bin assignment (PLAZA 5.0)
Identifier: 9.1.6
Parent bin: Secondary metabolism > terpenoids
Child terms with annotated genes: Secondary metabolism > terpenoids > carotenoid biosynthesis > carotenes (11); Secondary metabolism > terpenoids > carotenoid biosynthesis > xanthophylls (12); Secondary metabolism > terpenoids > carotenoid biosynthesis > apocarotenoids (5)

Secondary metabolism > terpenoids > carotenoid biosynthesis > carotenes (11):
- BraA05t22679Z
- BraA04t16480Z
- BraA05t22980Z
- BraA09t42015Z
- BraA02t05366Z
- BraA10t43526Z
- BraA08t34383Z
- BraA10t44275Z
- BraA03t10613Z
- BraA06t23963Z
- BraA03t10143Z

Secondary metabolism > terpenoids > carotenoid biosynthesis > xanthophylls (12):
BraA01t01651Z, BraA02t06454Z, BraA03t14691Z, BraA06t23762Z, BraA07t28937Z, BraA07t29416Z, BraA07t29827Z, BraA08t33039Z, BraA08t33160Z, BraA09t36606Z, BraA09t39308Z, BraA10t43096Z

Secondary metabolism > terpenoids > carotenoid biosynthesis > apocarotenoids (5):
BraA01t01059Z BraA04t15726Z BraA08t33415Z BraA09t40999Z BraA09t41000Z
